L-lysine degradation via saccharopine pathway in Flavobacterium defluvii

Class: Amino-acid degradation. Proteins placed by automatic annotation (unreviewed entries).

Sub-pathway: glutaryl-CoA from L-lysine
Step 6 of 6: dihydrolipoyllysine-residue succinyltransferase (EC 2.3.1.61). Genes: SAMN05443663_101681 (A0A1M5G216)
  N(6)-[(R)-dihydrolipoyl]-L-lysyl-[protein] + succinyl-CoA = N(6)-[(R)-S(8)-succinyldihydrolipoyl]-L-lysyl-[protein] + CoA [RHEA:15213]
